Organism: Calamus simplicifolius
Source: MapMan bin assignment (PLAZA 5.0)

Permease component TGD1 (5):
CALSI_Maker00015019, CALSI_Maker00022692, CALSI_Maker00040716, CALSI_Maker00041131, CALSI_Maker00041772

Substrate binding component TGD2 (4):
CALSI_Maker00005652, CALSI_Maker00047777, CALSI_Maker00020851, CALSI_Maker00020863

ATPase component TGD3 (3):
CALSI_Maker00008711, CALSI_Maker00040856, CALSI_Maker00040874

MapMan bin: Lipid metabolism > lipid trafficking > endoplasmic reticulum-plastid lipid transfer > TGD lipid importer complex
Identifier: 5.8.2.2
Parent bin: Lipid metabolism > lipid trafficking > endoplasmic reticulum-plastid lipid transfer
Child terms with annotated genes: Lipid metabolism > lipid trafficking > endoplasmic reticulum-plastid lipid transfer > TGD lipid importer complex > permease component TGD1 (5); Lipid metabolism > lipid trafficking > endoplasmic reticulum-plastid lipid transfer > TGD lipid importer complex > substrate binding component TGD2 (4); Lipid metabolism > lipid trafficking > endoplasmic reticulum-plastid lipid transfer > TGD lipid importer complex > ATPase component TGD3 (3)
